A KEGG organism pathway
Organism: Agathobacter rectalis ATCC 33656 (Prokaryotes > Bacteria > Clostridia > Agathobacter)
Projected from a reference pathway through KEGG orthologs, so not all of it need apply to this organism.

[Reactions]
- CDP-choline + (FucNAc4N)1 (GalNAc)2 (Glc)1 (Rib-ol)1 (P)1 (PP-Und)1 => (Cho)1 (FucNAc4N)1 (GalNAc)2 (Glc)1 (Rib-ol)1 (P)2 (PP-Und)1. CDP-choline + G13199 <=> CMP + G13200 (R12821, EC 2.7.8.-). Catalysed by lipopolysaccharide cholinephosphotransferase: EUBREC_2649, EUBREC_2655.
- di-trans,poly-cis-Undecaprenyl diphosphate => di-trans,poly-cis-Undecaprenyl phosphate. di-trans,poly-cis-Undecaprenyl diphosphate + H2O <=> di-trans,poly-cis-Undecaprenyl phosphate + Orthophosphate (R05627, EC 3.6.1.27). Catalysed by undecaprenyl-diphosphatase: EUBREC_1850; undecaprenyl-diphosphatase: EUBREC_1572.
- N-Acetyl-alpha-D-glucosaminyl-diphospho-ditrans,octacis-undecaprenol + UDP-N-acetyl-D-mannosamine => N-Acetyl-beta-D-mannosaminyl-(1->4)-N-acetyl-alpha-D-glucosaminyl-diphospho-ditrans,octacis-undecaprenol. UDP-N-acetyl-D-mannosamine + N-Acetyl-alpha-D-glucosaminyl-diphospho-ditrans,octacis-undecaprenol <=> N-Acetyl-beta-D-mannosaminyl-(1->4)-N-acetyl-alpha-D-glucosaminyl-diphospho-ditrans,octacis-undecaprenol + UDP (R06129, EC 2.4.1.187). Catalysed by N-acetylglucosaminyldiphosphoundecaprenol N-acetyl-beta-D-mannosaminyltransferase: EUBREC_0711.
- PolyGroP-WTA + UDP-D-glucose => alpha-Glycosylated WTA. n UDP-D-glucose + PolyGroP-WTA <=> n UDP + alpha-Glycosylated WTA (R12862, EC 2.4.1.52). Catalysed by poly(glycerol-phosphate) alpha-glucosyltransferase: EUBREC_2518.
- CDP-ribitol + Und-PP-GlcNAc-ManNAc-GroP-RboP => PolyRboP-WTA. n CDP-ribitol + Und-PP-GlcNAc-ManNAc-GroP-RboP <=> n CMP + PolyRboP-WTA (R12865, EC 2.7.8.47). Catalysed by CDP-ribitol ribitolphosphotransferase / teichoic acid ribitol-phosphate polymerase: EUBREC_2652.
- (GlcNAc)1 (Gro)2 (ManNAc)1 (P)2 (PP-Und)1 + CDP-ribitol => (GlcNAc)1 (Gro)2 (ManNAc)1 (Rib-ol)1 (*)1 (P)3 (PP-Und)1. n CDP-ribitol + G13172 <=> n CMP + G13173 (R12869, EC 2.7.8.14). Catalysed by CDP-ribitol ribitolphosphotransferase / teichoic acid ribitol-phosphate polymerase: EUBREC_2652.
- (GlcNAc)1 (Gro)2 (ManNAc)1 (Rib-ol)1 (*)1 (P)3 (PP-Und)1 + UDP-N-acetyl-D-glucosamine => beta-O-GlcNAcylated WTA. n UDP-N-acetyl-D-glucosamine + G13173 <=> n UDP + beta-O-GlcNAcylated WTA (R12872, EC 2.4.1.355). Catalysed by poly(ribitol-phosphate) beta-N-acetylglucosaminyltransferase: EUBREC_2520.
- UDP-D-glucose + 1,2-Diacyl-sn-glycerol => beta-Glc-DAG. UDP-D-glucose + 1,2-Diacyl-sn-glycerol <=> UDP + beta-Glc-DAG (R12898, EC 2.4.1.315). Catalysed by processive 1,2-diacylglycerol beta-glucosyltransferase: EUBREC_2007.
- UDP-D-glucose + beta-Glc-DAG => Glc2-DAG. UDP-D-glucose + beta-Glc-DAG <=> UDP + Glc2-DAG (R12899, EC 2.4.1.315). Catalysed by processive 1,2-diacylglycerol beta-glucosyltransferase: EUBREC_2007.

[Other genes on the map]
- EUBREC_2613: Hypothetical protein [K01005; EC 2.7.8.-]
- EUBREC_2757: Hypothetical protein [K01005; EC 2.7.8.-]
- EUBREC_2774: Hypothetical protein [K01005; EC 2.7.8.-]
- EUBREC_2507: Glycosyltransferase Family 4

The pathway described above: Teichoic acid biosynthesis - Agathobacter rectalis ATCC 33656
KEGG pathway ere00552
Class: Metabolism > Glycan biosynthesis and metabolism
